One subsystem of EMBL GEMs Brevibacterium sandarakinum DSM 22082, a genome-scale metabolic model of Brevibacterium sandarakinum DSM 22082: 3 reactions and 8 genes.
The model file names no subsystems; reactions are grouped by the subsystem or pathway that their identifiers have in BiGG, VMH, KEGG or MetaCyc, so a group may be only a fragment of its pathway.

1. Glycolate oxidase, EC 1.1.3.15
   Glycolate + O2 => Glyoxylate + Hydrogen peroxide  (cytosol)
   Genes: WP_092103493.1 or WP_092108935.1 or (WP_092107368.1 and WP_092107370.1 and WP_092109539.1)

2. Glyoxylate oxidase
   Glyoxylate + H2O + Nicotinamide adenine dinucleotide => 2 H+ + Nicotinamide adenine dinucleotide - reduced + Oxalate  (cytosol)
   Genes: WP_092103474.1 or WP_092106156.1

3. Glycine oxidase, EC 1.4.3.19, 1.4.3.3
   Glycine + H2O + O2 => Glyoxylate + Hydrogen peroxide + Ammonium  (cytosol)
   Genes: WP_092103239.1

Genes: WP_092103474.1, WP_092106156.1, WP_092103493.1, WP_092108935.1, WP_092107368.1, WP_092107370.1, WP_092109539.1, WP_092103239.1

Subsystem: Glyoxylate and dicarboxylate metabolism